Organism: Vicia faba var. faba

Inferred computationally, by protein orthology, from the curated rice pathway; names of forms and residue numbers follow that pathway's proteins.

Steps:

(1) Homoserine O-acetyltransferase
Equation: homoserine + Ac-CoA -> O-acetyl-L-homoserine + CoA-SH
Takes place in: cytosol
Enzyme or catalyst: Homologues of hydrolase (LOC_OS02G47780.1), homoserine O-acetyltransferase activity (EC 2.3.1.31)
Where:
  homoserine = L-homoserine
  Ac-CoA = acetyl-CoA(4-)
  CoA-SH = coenzyme A(4-)
  Homologues of hydrolase (LOC_OS02G47780.1) = any of Vfaba.Hedin2.R1.1g359360, Vfaba.Hedin2.R1.Ung047720, Vfaba.Hedin2.R1.4g118640

Participating genes (3): Vfaba.Hedin2.R1.1g359360, Vfaba.Hedin2.R1.4g118640, Vfaba.Hedin2.R1.Ung047720

These steps make up the pathway: Homocysteine biosynthesis
Plant Reactome R-VFA-1119450; GO: obsolete homocysteine biosynthetic process (GO:0071268)

Part of: Amino acid biosynthesis